Urate degradation in Chionis minor

Class: Purine metabolism. Proteins placed by automatic annotation (unreviewed entries).

Sub-pathway: (S)-allantoin from urate
Step 1 of 3: factor independent urate hydroxylase (EC 1.7.3.3). Genes: Uox (CHIMIN_R01693, A0A7K7FJ82)
  urate + O2 + H2O = 5-hydroxyisourate + H2O2 [RHEA:21368]
